L-histidine degradation into L-glutamate in Streptosporangium saharense

Class: Amino-acid degradation. Proteins placed by automatic annotation (unreviewed entries).

Sub-pathway: N-formimidoyl-L-glutamate from L-histidine
Step 1 of 3: histidine ammonia-lyase (EC 4.3.1.3). Genes: FHS44_003890 (A0A7W7QNJ3)
  L-histidine = trans-urocanate + NH4(+) [RHEA:21232]
Step 2 of 3: urocanate hydratase (EC 4.2.1.49). Genes: hutU (FHS44_008075, A0A7W7VS96)
  4-imidazolone-5-propanoate = trans-urocanate + H2O [RHEA:13101]
Step 3 of 3: imidazolonepropionase (EC 3.5.2.7). Genes: hutI (FHS44_008072, A0A7W7QW96)
  4-imidazolone-5-propanoate + H2O = N-formimidoyl-L-glutamate [RHEA:23660]
